# Carbohydrate metabolism > starch metabolism > biosynthesis > starch synthase activities > amylose biosynthesis regulatory scaffold protein

Organism: Populus trichocarpa
Source: MapMan bin assignment (PLAZA 5.0)

Genes assigned to this bin (1):
- LOC18099383 (protein PTST, chloroplastic)

Identifier: 3.2.2.4.7
Parent bin: Carbohydrate metabolism > starch metabolism > biosynthesis > starch synthase activities
